Organism: Pedobacter terrae. Proteins placed by automatic annotation (unreviewed entries).

Member: acyl phosphate:glycerol-3-phosphate acyltransferase (EC 2.3.1.275). Genes: plsY (SAMN05421827_108198, A0A1G7VQS4)
  an acyl phosphate + sn-glycerol 3-phosphate = a 1-acyl-sn-glycero-3-phosphate + phosphate [RHEA:34075]
Member: phosphate acyltransferase (EC 2.3.1.274). Genes: plsX (SAMN05421827_104156, A0A1G7SES0)
  a fatty acyl-[ACP] + phosphate = an acyl phosphate + holo-[ACP] [RHEA:42292]

Pathway: phospholipid metabolism (lipid metabolism) in Pedobacter terrae.
